Organism: Jannaschia rubra. Proteins placed by automatic annotation (unreviewed entries).

Member: phosphogluconate dehydratase (EC 4.2.1.12). Genes: edd (JAN5088_01772, A0A0M6XQV5)
  6-phospho-D-gluconate = 2-dehydro-3-deoxy-6-phospho-D-gluconate + H2O [RHEA:17277]

Pathway: Entner-Doudoroff pathway (carbohydrate metabolism) in Jannaschia rubra.
